Organism: Rhodococcoides kyotonense. Proteins placed by automatic annotation (unreviewed entries).

Sub-pathway: succinyl-CoA from propanoyl-CoA
Step 3 of 3: methylmalonyl-CoA mutase (EC 5.4.99.2). Genes: A3K89_02165 (A0A177YFB4), SAMN05421642_101100 (A0A239CN56)
  (R)-methylmalonyl-CoA = succinyl-CoA [RHEA:22888]

Pathway: propanoyl-CoA degradation (metabolic intermediate metabolism) in Rhodococcoides kyotonense.
